Glutathione metabolism in Mesorhizobium sangaii

Class: Sulfur metabolism. Proteins placed by automatic annotation (unreviewed entries).

Member: glutathione gamma-glutamate hydrolase (EC 3.4.19.13); gamma-glutamyltransferase (EC 2.3.2.2). Genes: HNQ71_001790 (A0A841P1U7), HNQ71_002608 (A0A841P8W7)
  an S-substituted glutathione + H2O = an S-substituted L-cysteinylglycine + L-glutamate [RHEA:59468]
  an N-terminal (5-L-glutamyl)-[peptide] + an alpha-amino acid = 5-L-glutamyl amino acid + an N-terminal L-alpha-aminoacyl-[peptide] [RHEA:23904]
  glutathione + H2O = L-cysteinylglycine + L-glutamate [RHEA:28807]
